A KEGG organism pathway
Organism: Berryella wangjianweii (Prokaryotes > Bacteria > Actinomycetota > Berryella)
Derived from the reference map by orthology, which does not show that the pathway is active here.

Reactions:
- Demethylphosphinothricin => N-Acetyldemethylphosphinothricin. Demethylphosphinothricin + Acetyl-CoA <=> N-Acetyldemethylphosphinothricin + CoA (R08871, EC 2.3.1.183). Catalysed by phosphinothricin acetyltransferase: HLV38_04065.
- L-Phosphinothricin => N-Acetylphosphinothricin. Acetyl-CoA + L-Phosphinothricin <=> CoA + N-Acetylphosphinothricin (R08938, EC 2.3.1.183). Catalysed by phosphinothricin acetyltransferase: HLV38_04065.

The pathway described above: Phosphonate and phosphinate metabolism - Berryella wangjianweii
KEGG pathway bwa00440
Class: Metabolism > Metabolism of other amino acids

Natural products containing carbon-phosphorous bonds, so-called C-P compounds, are derivatives of phosphonate and phosphinate with substitution of alkyl group for hydrogen of phosphorus-hydrogen bonds. C-P compounds have been found in many organisms, but only protists and bacteria, mostly Actinobacteria, have biosynthetic capacity. A common reaction in the biosynthetic pathway is C-P bond forming reaction from phosphoenolpyruvate (PEP) to phosphonopyruvate (PnPy) catalyzed by PEP phosphomutase. 2-Aminoethylphosphonate (AEP) is the most abundant C-P compound in the natural world. AEP derivatives include phosphonoprotein, phosphonoglycan, and phosphonolipid. Other known C-P compounds are bioactive substances used in medicine (antibiotics) and agriculture (herbicide) such as fosfomycin, FR-33289, rhizocticin, and bialaphos.
